Organism: Ceratitis capitata. Proteins placed by automatic annotation (unreviewed entries).

Member: succinate-semialdehyde dehydrogenase (NAD(+)) (EC 1.2.1.24); succinate-semialdehyde dehydrogenase [NAD(P)(+)] (EC 1.2.1.16). Genes: SSDH (W8C9V6), CCAP1982_LOCUS11815 (A0A811V0E7)
  succinate semialdehyde + NAD(+) + H2O = succinate + NADH + 2 H(+) [RHEA:13217]

Pathway: 4-aminobutanoate degradation (amino-acid degradation) in Ceratitis capitata.
